# Coenzyme metabolism > coenzyme A biosynthesis > pantothenate kinase

Organism: Physcomitrium patens
Source: MapMan bin assignment (PLAZA 5.0)

Genes assigned to this bin (4):
LOC112286938, LOC112292901, Pp3c16_20920, Pp3c16_20923

Identifier: 7.4.2
Parent bin: Coenzyme metabolism > coenzyme A biosynthesis
